MapMan bin: RNA processing > RNA surveillance > mRNA deadenylation-dependent decay > mRNA decapping complex
Species: Dioscorea dumetorum
Database: MapMan bin assignment (PLAZA 5.0)
Identifier: 16.4.2.2
Parent bin: RNA processing > RNA surveillance > mRNA deadenylation-dependent decay
Child terms with annotated genes: RNA processing > RNA surveillance > mRNA deadenylation-dependent decay > mRNA decapping complex > regulatory component DCP1 (2); RNA processing > RNA surveillance > mRNA deadenylation-dependent decay > mRNA decapping complex > hydrolase component DCP2 (2); RNA processing > RNA surveillance > mRNA deadenylation-dependent decay > mRNA decapping complex > regulatory component DCP5 (1); RNA processing > RNA surveillance > mRNA deadenylation-dependent decay > mRNA decapping complex > scaffold component VCS (1)

RNA processing > RNA surveillance > mRNA deadenylation-dependent decay > mRNA decapping complex > regulatory component DCP1 (2):
DDU550G0382, DDU870G0011

RNA processing > RNA surveillance > mRNA deadenylation-dependent decay > mRNA decapping complex > hydrolase component DCP2 (2):
- DDU088G0019
- DDU817G0001

RNA processing > RNA surveillance > mRNA deadenylation-dependent decay > mRNA decapping complex > regulatory component DCP5 (1):
DDU027G0076

RNA processing > RNA surveillance > mRNA deadenylation-dependent decay > mRNA decapping complex > scaffold component VCS (1):
- DDU473G0214
